Phosphatidylglycerol biosynthesis in Magnetospirillum fulvum

Class: Phospholipid metabolism. Proteins placed by automatic annotation (unreviewed entries).

Sub-pathway: phosphatidylglycerol from CDP-diacylglycerol
Step 2 of 2: phosphatidylglycerophosphatase (EC 3.1.3.27). Genes: SAMN04244559_02004 (A0A1H6HPF2)
  a 1,2-diacyl-sn-glycero-3-phospho-(1'-sn-glycero-3'-phosphate) + H2O = a 1,2-diacyl-sn-glycero-3-phospho-(1'-sn-glycerol) + phosphate [RHEA:33751]
